Lipoic acid metabolism - Larimichthys crocea (large yellow croaker)
KEGG pathway lco00785
Organism: Larimichthys crocea (large yellow croaker) (Eukaryotes > Animals > Fishes > other Teleostei)
The steps and any description are KEGG's general ones. This genome's genes are matched to them by orthology.
Class: Metabolism > Metabolism of cofactors and vitamins

Pyruvate oxidation, pyruvate => acetyl-CoA (module M00307, complete in this genome)
1) Pyruvate + Thiamin diphosphate => 2-(alpha-Hydroxyethyl)thiamine diphosphate. Pyruvate + Thiamin diphosphate <=> 2-(alpha-Hydroxyethyl)thiamine diphosphate + CO2 (R00014, EC 1.2.4.1). Catalysed by pyruvate dehydrogenase E1 component subunit alpha: pdha1a (104924583), pdha1b (104934078); pyruvate dehydrogenase E1 component subunit beta: pdhb (104930704).
2) 2-(alpha-Hydroxyethyl)thiamine diphosphate + Enzyme N6-(lipoyl)lysine <=> [Dihydrolipoyllysine-residue acetyltransferase] S-acetyldihydrolipoyllysine + Thiamin diphosphate (R03270, EC 1.2.4.1). Catalysed by pyruvate dehydrogenase E1 component subunit alpha: pdha1a, pdha1b; pyruvate dehydrogenase E1 component subunit beta: pdhb.
3) [Dihydrolipoyllysine-residue acetyltransferase] S-acetyldihydrolipoyllysine => Acetyl-CoA + Enzyme N6-(dihydrolipoyl)lysine. Acetyl-CoA + Enzyme N6-(dihydrolipoyl)lysine <=> CoA + [Dihydrolipoyllysine-residue acetyltransferase] S-acetyldihydrolipoyllysine (R02569, EC 2.3.1.12). Catalysed by pyruvate dehydrogenase E2 component (dihydrolipoyllysine-residue acetyltransferase): dlat (104929921).
  Alternative to steps 1-3: Pyruvate => Acetyl-CoA. Pyruvate + CoA + NAD+ <=> Acetyl-CoA + CO2 + NADH + H+ (R00209, EC 1.2.1.104). Catalysed by pyruvate dehydrogenase E1 component subunit alpha: pdha1a, pdha1b; pyruvate dehydrogenase E1 component subunit beta: pdhb; dihydrolipoyl dehydrogenase: dld (104930615); pyruvate dehydrogenase E2 component (dihydrolipoyllysine-residue acetyltransferase): dlat.
4) Enzyme N6-(dihydrolipoyl)lysine <=> Enzyme N6-(lipoyl)lysine. Enzyme N6-(dihydrolipoyl)lysine + NAD+ <=> Enzyme N6-(lipoyl)lysine + NADH + H+ (R07618, EC 1.8.1.4). Catalysed by dihydrolipoyl dehydrogenase: dld.

Glycine cleavage system (module M00621, complete in this genome)
1) Glycine + Lipoylprotein <=> [Protein]-S8-aminomethyldihydrolipoyllysine + CO2 (R03425, EC 1.4.4.2). Catalysed by glycine cleavage system P protein (glycine dehydrogenase): gldc (104918984).
2) [Protein]-S8-aminomethyldihydrolipoyllysine + Tetrahydrofolate <=> Dihydrolipoylprotein + 5,10-Methylenetetrahydrofolate + Ammonia (R04125, EC 2.1.2.10). Catalysed by glycine cleavage system T protein (aminomethyltransferase): amt (104928017).
3) Dihydrolipoylprotein <=> Lipoylprotein. Dihydrolipoylprotein + NAD+ <=> Lipoylprotein + NADH + H+ (R03815, EC 1.8.1.4). Catalysed by dihydrolipoyl dehydrogenase: dld.
4) From the substrate of step 2: Glycine + Tetrahydrofolate => Ammonia + 5,10-Methylenetetrahydrofolate. Glycine + Tetrahydrofolate + NAD+ <=> 5,10-Methylenetetrahydrofolate + Ammonia + CO2 + NADH + H+ (R01221, EC 1.4.1.27). Catalysed by glycine cleavage system P protein (glycine dehydrogenase): gldc; dihydrolipoyl dehydrogenase: dld; glycine cleavage system T protein (aminomethyltransferase): amt; glycine cleavage system H protein: 104918147, gcshb (104930090).

Lipoic acid biosynthesis, animals and bacteria, octanoyl-ACP => dihydrolipoyl-H => dihydrolipoyl-E2 (module M00883, complete in this genome)
1) Octanoyl-[acp] => [Glycine cleavage system H]-N6-octanoyl-L-lysine. Octanoyl-[acp] + Glycine cleavage system H <=> [Glycine cleavage system H]-N6-octanoyl-L-lysine + Acyl-carrier protein (R12428, EC 2.3.1.181). Catalysed by lipoyl(octanoyl) transferase 2: lipt2 (104938046).
2) [Glycine cleavage system H]-N6-octanoyl-L-lysine => Dihydrolipoylprotein. [Glycine cleavage system H]-N6-octanoyl-L-lysine + [Fe-S] cluster scaffold protein carrying a [4Fe-4S]2+ cluster + 2 S-Adenosyl-L-methionine + 2 Reduced [2Fe-2S] ferredoxin + 8 H+ <=> Dihydrolipoylprotein + [Fe-S] cluster scaffold protein + 2 Hydrogen sulfide + 4 Fe2+ + 2 L-Methionine + 2 5'-Deoxyadenosine + 2 Oxidized [2Fe-2S] ferredoxin (R12424, EC 2.8.1.8). Catalysed by lipoyl synthase: lias (104927677).
3) Dihydrolipoylprotein => Enzyme N6-(dihydrolipoyl)lysine. Dihydrolipoylprotein + Lipoyl-carrier protein E2 <=> Glycine cleavage system H + Enzyme N6-(dihydrolipoyl)lysine (R12432, EC 2.3.1.204). Catalysed by lipoyltransferase 1: lipt1 (104935646).

Lipoic acid biosynthesis, plants and bacteria, octanoyl-ACP => dihydrolipoyl-E2/H (module M00881, partly present)
1) Octanoyl-[acp] => [Lipoyl-carrier protein E2]-N6-octanoyl-L-lysine. Octanoyl-[acp] + Lipoyl-carrier protein E2 <=> [Lipoyl-carrier protein E2]-N6-octanoyl-L-lysine + Acyl-carrier protein (R12427, EC 2.3.1.181). Catalysed by lipoyltransferase 1: lipt1.
2) [Lipoyl-carrier protein E2]-N6-octanoyl-L-lysine => Enzyme N6-(dihydrolipoyl)lysine. [Lipoyl-carrier protein E2]-N6-octanoyl-L-lysine + [Fe-S] cluster scaffold protein carrying a [4Fe-4S]2+ cluster + 2 S-Adenosyl-L-methionine + 2 Reduced [2Fe-2S] ferredoxin + 8 H+ <=> Enzyme N6-(dihydrolipoyl)lysine + [Fe-S] cluster scaffold protein + 2 Hydrogen sulfide + 4 Fe2+ + 2 L-Methionine + 2 5'-Deoxyadenosine + 2 Oxidized [2Fe-2S] ferredoxin (R12423, EC 2.8.1.8). Catalysed by lipoyl synthase: lias.
3) From the substrate of step 1: Octanoyl-[acp] => [Glycine cleavage system H]-N6-octanoyl-L-lysine. Reaction R12428 (lipt2), as in step 1 of module M00883.
4) [Glycine cleavage system H]-N6-octanoyl-L-lysine => Dihydrolipoylprotein. Reaction R12424 (lias), as in step 2 of module M00883.

Further reactions
  Links Enzyme N6-(dihydrolipoyl)lysine + 2-Methylpropanoyl-CoA and [Dihydrolipoyllysine-residue (2-methylpropanoyl)transferase] S-(2-methylpropanoyl)dihydrolipoyllysine. 2-Methylpropanoyl-CoA + Enzyme N6-(dihydrolipoyl)lysine <=> CoA + [Dihydrolipoyllysine-residue (2-methylpropanoyl)transferase] S-(2-methylpropanoyl)dihydrolipoyllysine (R02662, EC 2.3.1.168). Catalysed by 2-oxoisovalerate dehydrogenase E2 component (dihydrolipoyl transacylase): dbt (104936350).
  Links Enzyme N6-(dihydrolipoyl)lysine + (S)-2-Methylbutanoyl-CoA and [Dihydrolipoyllysine-residue (2-methylpropanoyl)transferase] S-(2-methylbutanoyl)dihydrolipoyllysine. (S)-2-Methylbutanoyl-CoA + Enzyme N6-(dihydrolipoyl)lysine <=> CoA + [Dihydrolipoyllysine-residue (2-methylpropanoyl)transferase] S-(2-methylbutanoyl)dihydrolipoyllysine (R03174, EC 2.3.1.168). Catalysed by 2-oxoisovalerate dehydrogenase E2 component (dihydrolipoyl transacylase): dbt.
  Links Enzyme N6-(dihydrolipoyl)lysine + 3-Methylbutanoyl-CoA and [Dihydrolipoyllysine-residue (2-methylpropanoyl)transferase] S-(3-methylbutanoyl)dihydrolipoyllysine. 3-Methylbutanoyl-CoA + Enzyme N6-(dihydrolipoyl)lysine <=> CoA + [Dihydrolipoyllysine-residue (2-methylpropanoyl)transferase] S-(3-methylbutanoyl)dihydrolipoyllysine (R04097, EC 2.3.1.168). Catalysed by 2-oxoisovalerate dehydrogenase E2 component (dihydrolipoyl transacylase): dbt.
  2-Oxoglutarate + Thiamin diphosphate => 3-Carboxy-1-hydroxypropyl-ThPP. 2-Oxoglutarate + Thiamin diphosphate <=> 3-Carboxy-1-hydroxypropyl-ThPP + CO2 (R00621, EC 1.2.4.2). Catalysed by 2-oxoglutarate dehydrogenase E1 component: ogdhl (104930393), ogdhb (104934134), ogdha (104936534).
  3-Carboxy-1-hydroxypropyl-ThPP + Enzyme N6-(lipoyl)lysine <=> [Dihydrolipoyllysine-residue succinyltransferase] S-succinyldihydrolipoyllysine + Thiamin diphosphate (R03316, EC 1.2.4.2). Catalysed by 2-oxoglutarate dehydrogenase E1 component: ogdhl, ogdhb, ogdha.
  Links Thiamin diphosphate + 3-Methyl-2-oxobutanoic acid and 2-Methyl-1-hydroxypropyl-ThPP. 3-Methyl-2-oxobutanoic acid + Thiamin diphosphate <=> 2-Methyl-1-hydroxypropyl-ThPP + CO2 (R07599, EC 1.2.4.4). Catalysed by 2-oxoisovalerate dehydrogenase E1 component subunit alpha: bckdha (104925937); 2-oxoisovalerate dehydrogenase E1 component subunit beta: bckdhb (104929947).
  Links 2-Methyl-1-hydroxypropyl-ThPP + Enzyme N6-(lipoyl)lysine and Thiamin diphosphate + [Dihydrolipoyllysine-residue (2-methylpropanoyl)transferase] S-(2-methylpropanoyl)dihydrolipoyllysine. 2-Methyl-1-hydroxypropyl-ThPP + Enzyme N6-(lipoyl)lysine <=> [Dihydrolipoyllysine-residue (2-methylpropanoyl)transferase] S-(2-methylpropanoyl)dihydrolipoyllysine + Thiamin diphosphate (R07600, EC 1.2.4.4). Catalysed by 2-oxoisovalerate dehydrogenase E1 component subunit alpha: bckdha; 2-oxoisovalerate dehydrogenase E1 component subunit beta: bckdhb.
  Links Thiamin diphosphate + 4-Methyl-2-oxopentanoate and 3-Methyl-1-hydroxybutyl-ThPP. 4-Methyl-2-oxopentanoate + Thiamin diphosphate <=> 3-Methyl-1-hydroxybutyl-ThPP + CO2 (R07601, EC 1.2.4.4). Catalysed by 2-oxoisovalerate dehydrogenase E1 component subunit alpha: bckdha; 2-oxoisovalerate dehydrogenase E1 component subunit beta: bckdhb.
  Links 3-Methyl-1-hydroxybutyl-ThPP + Enzyme N6-(lipoyl)lysine and Thiamin diphosphate + [Dihydrolipoyllysine-residue (2-methylpropanoyl)transferase] S-(3-methylbutanoyl)dihydrolipoyllysine. 3-Methyl-1-hydroxybutyl-ThPP + Enzyme N6-(lipoyl)lysine <=> [Dihydrolipoyllysine-residue (2-methylpropanoyl)transferase] S-(3-methylbutanoyl)dihydrolipoyllysine + Thiamin diphosphate (R07602, EC 1.2.4.4). Catalysed by 2-oxoisovalerate dehydrogenase E1 component subunit alpha: bckdha; 2-oxoisovalerate dehydrogenase E1 component subunit beta: bckdhb.
  Links Thiamin diphosphate + (S)-3-Methyl-2-oxopentanoic acid and 2-Methyl-1-hydroxybutyl-ThPP. (S)-3-Methyl-2-oxopentanoic acid + Thiamin diphosphate <=> 2-Methyl-1-hydroxybutyl-ThPP + CO2 (R07603, EC 1.2.4.4). Catalysed by 2-oxoisovalerate dehydrogenase E1 component subunit alpha: bckdha; 2-oxoisovalerate dehydrogenase E1 component subunit beta: bckdhb.
  Links 2-Methyl-1-hydroxybutyl-ThPP + Enzyme N6-(lipoyl)lysine and Thiamin diphosphate + [Dihydrolipoyllysine-residue (2-methylpropanoyl)transferase] S-(2-methylbutanoyl)dihydrolipoyllysine. 2-Methyl-1-hydroxybutyl-ThPP + Enzyme N6-(lipoyl)lysine <=> [Dihydrolipoyllysine-residue (2-methylpropanoyl)transferase] S-(2-methylbutanoyl)dihydrolipoyllysine + Thiamin diphosphate (R07604, EC 1.2.4.4). Catalysed by 2-oxoisovalerate dehydrogenase E1 component subunit alpha: bckdha; 2-oxoisovalerate dehydrogenase E1 component subunit beta: bckdhb.
  Thiamin diphosphate + 2-Oxoadipate => 4-Carboxy-1-hydroxybutyryl-ThPP. 2-Oxoadipate + Thiamin diphosphate <=> 4-Carboxy-1-hydroxybutyryl-ThPP + CO2 (R13166, EC 1.2.4.-). Catalysed by 2-oxoadipate dehydrogenase E1 component: dhtkd1 (104940683).
  4-Carboxy-1-hydroxybutyryl-ThPP + Enzyme N6-(lipoyl)lysine <=> [Dihydrolipoyllysine-residue succinyltransferase] S-glutaryldihydrolipoyllysine + Thiamin diphosphate (R13167, EC 1.2.4.-). Catalysed by 2-oxoadipate dehydrogenase E1 component: dhtkd1.
  [Dihydrolipoyllysine-residue succinyltransferase] S-glutaryldihydrolipoyllysine => Enzyme N6-(dihydrolipoyl)lysine + Glutaryl-CoA. Glutaryl-CoA + Enzyme N6-(dihydrolipoyl)lysine <=> CoA + [Dihydrolipoyllysine-residue succinyltransferase] S-glutaryldihydrolipoyllysine (R02571, EC 2.3.1.61). Catalysed by 2-oxoglutarate dehydrogenase E2 component (dihydrolipoamide succinyltransferase): dlst (104921345), 104922423.
  [Dihydrolipoyllysine-residue succinyltransferase] S-succinyldihydrolipoyllysine => Succinyl-CoA + Enzyme N6-(dihydrolipoyl)lysine. Succinyl-CoA + Enzyme N6-(dihydrolipoyl)lysine <=> CoA + [Dihydrolipoyllysine-residue succinyltransferase] S-succinyldihydrolipoyllysine (R02570, EC 2.3.1.61). Catalysed by 2-oxoglutarate dehydrogenase E2 component (dihydrolipoamide succinyltransferase): dlst, 104922423.
  Lipoyl-AMP => Enzyme N6-(lipoyl)lysine. Lipoyl-AMP + Lipoyl-carrier protein E2 <=> Enzyme N6-(lipoyl)lysine + AMP (R12450). Catalysed by lipoyltransferase 1: lipt1.

Modules complete in this genome
  Glycine cleavage system (M00621)
  Pyruvate oxidation, pyruvate => acetyl-CoA (M00307)
  Lipoic acid biosynthesis, eukaryotes, octanoyl-ACP => dihydrolipoyl-H (M00882)
  Lipoic acid biosynthesis, animals and bacteria, octanoyl-ACP => dihydrolipoyl-H => dihydrolipoyl-E2 (M00883)
